Gluconeogenesis in Helicobacter muridarum

Class: Carbohydrate biosynthesis. Proteins placed by automatic annotation (unreviewed entries).

Member: pyruvate, water dikinase (EC 2.7.9.2). Genes: ppsA (NCTC12714_01400, A0A099TYH2)
  pyruvate + ATP + H2O = phosphoenolpyruvate + AMP + phosphate + 2 H(+) [RHEA:11364]
Member: triose-phosphate isomerase (EC 5.3.1.1). Genes: tpiA (NCTC12714_00597, A0A099TX55)
  D-glyceraldehyde 3-phosphate = dihydroxyacetone phosphate [RHEA:18585]
